AMP biosynthesis via salvage pathway in Ectothiorhodospira haloalkaliphila

Class: Purine metabolism. Proteins placed by automatic annotation (unreviewed entries).

Sub-pathway: AMP from ADP
Step 1 of 1: adenylate kinase (EC 2.7.4.3). Genes: adk (M911_03340, W8KF15)
  AMP + ATP = 2 ADP [RHEA:12973]
